Histidine metabolism - Allocoleopsis franciscana
KEGG pathway mic00340
Organism: Allocoleopsis franciscana (Prokaryotes > Bacteria > Cyanobacteriota > Allocoleopsis)
The steps and any description are KEGG's general ones. This genome's genes are matched to them by orthology.
Class: Metabolism > Amino acid metabolism

Histidine biosynthesis, PRPP => histidine (module M00026, partly present):
1) 5-Phospho-alpha-D-ribose 1-diphosphate <=> 1-(5-Phospho-D-ribosyl)-ATP. 1-(5-Phospho-D-ribosyl)-ATP + Diphosphate <=> ATP + 5-Phospho-alpha-D-ribose 1-diphosphate (R01071, EC 2.4.2.17). Catalysed by ATP phosphoribosyltransferase: Mic7113_3668; ATP phosphoribosyltransferase regulatory subunit: Mic7113_2290.
2) 1-(5-Phospho-D-ribosyl)-ATP => Phosphoribosyl-AMP. 1-(5-Phospho-D-ribosyl)-ATP + H2O <=> Phosphoribosyl-AMP + Diphosphate (R04035, EC 3.6.1.31). Catalysed by phosphoribosyl-AMP cyclohydrolase / phosphoribosyl-ATP pyrophosphohydrolase: Mic7113_4800.
3) Phosphoribosyl-AMP => 5-(5-Phospho-D-ribosylaminoformimino)-1-(5-phosphoribosyl)-imidazole-4-carboxamide. Phosphoribosyl-AMP + H2O <=> 5-(5-Phospho-D-ribosylaminoformimino)-1-(5-phosphoribosyl)-imidazole-4-carboxamide (R04037, EC 3.5.4.19). Catalysed by phosphoribosyl-AMP cyclohydrolase: Mic7113_3024; phosphoribosyl-AMP cyclohydrolase / phosphoribosyl-ATP pyrophosphohydrolase: Mic7113_4800.
4) 5-(5-Phospho-D-ribosylaminoformimino)-1-(5-phosphoribosyl)-imidazole-4-carboxamide <=> N-(5'-Phospho-D-1'-ribulosylformimino)-5-amino-1-(5''-phospho-D-ribosyl)-4-imidazolecarboxamide (R04640, EC 5.3.1.16). Catalysed by phosphoribosylformimino-5-aminoimidazole carboxamide ribotide isomerase: Mic7113_3289.
5) N-(5'-Phospho-D-1'-ribulosylformimino)-5-amino-1-(5''-phospho-D-ribosyl)-4-imidazolecarboxamide => D-erythro-1-(Imidazol-4-yl)glycerol 3-phosphate. N-(5'-Phospho-D-1'-ribulosylformimino)-5-amino-1-(5''-phospho-D-ribosyl)-4-imidazolecarboxamide + L-Glutamine <=> D-erythro-1-(Imidazol-4-yl)glycerol 3-phosphate + 1-(5'-Phosphoribosyl)-5-amino-4-imidazolecarboxamide + L-Glutamate (R04558, EC 4.3.2.10). Catalysed by imidazole glycerol-phosphate synthase subunit HisF: Mic7113_2956; imidazole glycerol-phosphate synthase subunit HisH: Mic7113_4735.
6) D-erythro-1-(Imidazol-4-yl)glycerol 3-phosphate => 3-(Imidazol-4-yl)-2-oxopropyl phosphate. D-erythro-1-(Imidazol-4-yl)glycerol 3-phosphate <=> 3-(Imidazol-4-yl)-2-oxopropyl phosphate + H2O (R03457, EC 4.2.1.19). Catalysed by imidazoleglycerol-phosphate dehydratase: Mic7113_2171.
7) 3-(Imidazol-4-yl)-2-oxopropyl phosphate <=> L-Histidinol phosphate. L-Histidinol phosphate + 2-Oxoglutarate <=> 3-(Imidazol-4-yl)-2-oxopropyl phosphate + L-Glutamate (R03243, EC 2.6.1.9). Catalysed by histidinol-phosphate aminotransferase: Mic7113_4125.
8) L-Histidinol phosphate => L-Histidinol. Reaction R03013. No gene is listed for this step.
9) L-Histidinol => L-Histidinal. L-Histidinol + NAD+ <=> L-Histidinal + NADH + H+ (R03012, EC 1.1.1.23). Catalysed by histidinol dehydrogenase: Mic7113_5562.
10) L-Histidinal => L-Histidine. L-Histidinal + H2O + NAD+ <=> L-Histidine + NADH + H+ (R01163, EC 1.1.1.23). Catalysed by histidinol dehydrogenase: Mic7113_5562.

Further reactions:
L-Histidine => Hercynine. L-Histidine + 3 S-Adenosyl-L-methionine + H+ <=> Hercynine + 3 S-Adenosyl-L-homocysteine (R01169, EC 2.1.1.44). Catalysed by L-histidine Nalpha-methyltransferase: Mic7113_1253.
Imidazole-4-acetaldehyde => Imidazole-4-acetate. Imidazole-4-acetaldehyde + NAD+ + H2O <=> Imidazole-4-acetate + NADH + H+ (R04065, EC 1.2.1.3). Catalysed by aldehyde dehydrogenase (NAD+): Mic7113_1572.
N-Formyl-L-aspartate => L-Aspartate. N-Formyl-L-aspartate + H2O <=> Formate + L-Aspartate (R00526, EC 3.5.1.15). Catalysed by aspartoacylase: Mic7113_4843.
